# Protein modification > phosphorylation > protein kinase (Haspin)

Organism: Ananas comosus
Source: MapMan bin assignment (PLAZA 5.0)

Genes assigned to this bin (1):
- Aco017176

Identifier: 18.4.11
Parent bin: Protein modification > phosphorylation
